Organism: Pseudohalioglobus sediminis. Proteins placed by automatic annotation (unreviewed entries).

Member: chorismate lyase (EC 4.1.3.40). Genes: ubiC (F0M18_11665, A0A5B0WVS6)
  chorismate = 4-hydroxybenzoate + pyruvate [RHEA:16505]
Member: 4-hydroxybenzoate polyprenyltransferase (EC 2.5.1.39). Genes: ubiA (F0M18_11670, A0A5B0WU99)
  all-trans-octaprenyl diphosphate + 4-hydroxybenzoate = 4-hydroxy-3-(all-trans-octaprenyl)benzoate + diphosphate [RHEA:27782]
Member: 2-methoxy-6-polyprenyl-1,4-benzoquinol methylase (EC 2.1.1.201); demethylmenaquinone methyltransferase (EC 2.1.1.163). Genes: ubiE (F0M18_15505, A0A5B0WU84)
  a 2-methoxy-6-(all-trans-polyprenyl)benzene-1,4-diol + S-adenosyl-L-methionine = a 5-methoxy-2-methyl-3-(all-trans-polyprenyl)benzene-1,4-diol + S-adenosyl-L-homocysteine + H(+) [RHEA:28286]
  a 2-demethylmenaquinol + S-adenosyl-L-methionine = a menaquinol + S-adenosyl-L-homocysteine + H(+) [RHEA:42640]
Member: 4-hydroxy-3-polyprenylbenzoate decarboxylase (EC 4.1.1.98). Genes: ubiD (F0M18_16075, A0A5B0WSI6)
  a 4-hydroxy-3-(all-trans-polyprenyl)benzoate + H(+) = a 2-(all-trans-polyprenyl)phenol + CO2 [RHEA:41680]
Member: 3-demethylubiquinol 3-O-methyltransferase (EC 2.1.1.64); 2-polyprenyl-6-hydroxyphenol methylase (EC 2.1.1.222). Genes: ubiG (F0M18_07160, A0A5B0WZF6)
  a 3-demethylubiquinol + S-adenosyl-L-methionine = a ubiquinol + S-adenosyl-L-homocysteine + H(+) [RHEA:44380]
  a 3-(all-trans-polyprenyl)benzene-1,2-diol + S-adenosyl-L-methionine = a 2-methoxy-6-(all-trans-polyprenyl)phenol + S-adenosyl-L-homocysteine + H(+) [RHEA:31411]
Member: 3-demethoxyubiquinol 3-hydroxylase (EC 1.14.99.60). Genes: coq7 (F0M18_11045, A0A5B0WYE0)
  a 5-methoxy-2-methyl-3-(all-trans-polyprenyl)benzene-1,4-diol + AH2 + O2 = a 3-demethylubiquinol + A + H2O [RHEA:50908]
Other members. Genes: ubiK (F0M18_16250, A0A5B0WQ45), ubiH (F0M18_15345, A0A5B0WRN7), ubiJ (F0M18_15510, A0A5B0WRR8), ubiB (F0M18_15515, A0A5B0WS54), F0M18_15340 (A0A5B0WU56)

Pathway: ubiquinone biosynthesis (cofactor biosynthesis) in Pseudohalioglobus sediminis.
